Organism: Mus musculus (translated from human by orthology)

Regulation collected from pathway and interaction resources:
1. Cdk2 (Cyclin-dependent kinase 2) inhibits [this gene product] [CancerCellMap, HPRD, HPRD-phos, PhosphoPoint, PhosphoSite, REACH, SIGNOR, iPTMnet, phosphoELM; PMID 9372912, 28122577]
2. Ptk2b (Protein-tyrosine kinase 2-beta) activates [this gene product] [PhosphoSite, SIGNOR; PMID 25090023, 9372912]
3. Atm (Serine-protein kinase ATM) acts on [this gene product] [PhosphoSite, REACH, RLIMS-P, Sparser; PMID 29026069]
4. Egr1 (Early growth response protein 1) activates [this gene product] [SPIKE; PMID 12165491]
5. Signalling regulators without a cited paper, each activates [this gene product]: Dab2 [Cui2007, Wang]; Smad1, Smad4, Smad5, Smad9 [Wang]
6. E2f4 (Transcription factor E2F4) induces transcription of [this gene product] [DoRothEA-A, HTRIdb, PAZAR, RegNetwork, TRED, DoRothEA confidence A; PMID 17531812, 21247883]
7. Klf4 (Krueppel-like factor 4) represses transcription of [this gene product] [ExTRI, GEREDB, NTNU.Curated; PMID 12087069, 19618124]
8. Myc (Myc proto-oncogene protein) induces transcription of [this gene product] [DoRothEA-A, ExTRI, HTRI, HTRIdb, RegNetwork, TRED, DoRothEA confidence A; PMID 12695333, 22564737]
9. Smad1 (SMAD family member 1) induces transcription of [this gene product] [KEGG, NTNU.Curated, RegNetwork, TFactS, TRED, DoRothEA confidence A; PMID 18372118, 21056086]
10. Smad5 (SMAD family member 5) induces transcription of [this gene product] [KEGG, NTNU.Curated, TFactS, DoRothEA confidence A; PMID 18372118, 21056086]
11. Ar (Androgen receptor) regulates transcription of [this gene product] [HTRIdb; PMID 20610535]
12. Bcl11a (BCL11 transcription factor A) induces transcription of [this gene product] [Pavlidis2021, ReMap, DoRothEA confidence D; PMID 24591644]
13. Ctnnb1 (Catenin beta-1) induces transcription of [this gene product] [TFactS; PMID 12782598]
14. Foxp3 (Forkhead box protein P3) regulates transcription of [this gene product] [HTRIdb; PMID 20554955]
15. Nfia (Nuclear factor 1 A-type) represses transcription of [this gene product] [SIGNOR; PMID 31838646]
16. Nfix represses transcription of [this gene product] [SIGNOR; PMID 31838646]
17. Pax7 (Paired box protein Pax-7) induces transcription of [this gene product] [ExTRI, NTNU.Curated; PMID 19458195]
18. Pttg1 (Securin) induces transcription of [this gene product] [TRRUST; PMID 16926250]
19. Smad4 (SMAD family member 4) induces transcription of [this gene product] [ExTRI, KEGG, NTNU.Curated, ReMap, DoRothEA confidence B; PMID 18372118]
20. Tcf3 induces transcription of [this gene product] [ExTRI, NTNU.Curated; PMID 22564737]
21. Zbtb18 represses transcription of [this gene product] [NTNU.Curated; PMID 22234186]
22. Transcription factors without a cited paper, each regulates transcription of [this gene product]: E2f1 [ReMap, RegNetwork, TRED, DoRothEA confidence B]
23. Phosphorylation at Ser5 by Cdk2 [HPRD, KEA, PhosphoSite, REACH, SIGNOR, phosphoELM; PMID 9372912, 28122577]; Ptk2b [PhosphoSite]
24. Phosphorylation at Tyr11 by Ptk2b [PhosphoSite]
25. Phosphorylation at Glu12 by Cdk2 [SIGNOR; PMID 9372912]
26. Phosphorylation at Ser18 by Ptk2b [PhosphoSite]
27. Phosphorylation at Tyr48 by Ptk2b [PhosphoSite]
28. Phosphorylation at Ser65 by Atm [PhosphoSite, REACH, RLIMS-P, Sparser; PMID 29026069]
29. Binding partners, no direction known: Elk1 [CancerCellMap, HPRD, NetPath, SPIKE, Wang; PMID 10022839]; Elk4 [CancerCellMap, Cui2007, HPRD, NetPath, SPIKE, Wang; PMID 10022839]; Fhl2 [HINT, HuRI, IntAct; PMID 18255255, 32296183]; Grb10 [Cui2007, Wang]; Hes1 [Cui2007, HPRD, NetPath, SPIKE, Wang; PMID 11756408]; Id2 [Cui2007, Wang]; [this gene product] [HINT, HPRD, NetPath; PMID 18255255, 8645731, 10022839, 10585876, 11134340, 11756408, 11940648, 9242638]; Myf5 [Cui2007, HINT, HPRD, HuRI, NetPath, SPIKE, Wang; PMID 9242638]; Myf6 [Cui2007, HPRD, NetPath, SPIKE, Wang; PMID 9242638]; Myod1 [Cui2007, HINT, HPRD, NetPath, SPIKE, Wang; PMID 8759016, 9242638, 10585876]; Myog [Cui2007, HPRD, NetPath, Wang; PMID 9242638]; Pax5 [Cui2007, HPRD, NetPath, SPIKE, Wang; PMID 12054881, 11134340]; Srebf1 [HPRD, NetPath, SPIKE, Wang; PMID 10585876, 16713569]; Tgfbr2 [Cui2007, Wang]

Target: Id3
Identifier: P41133
Protein name: DNA-binding protein inhibitor ID-3